Heme A biosynthesis in Meridianimarinicoccus aquatilis

Class: Porphyrin-containing compound metabolism. Proteins placed by automatic annotation (unreviewed entries).

Sub-pathway: heme A from heme O
Step 1 of 1: heme a synthase (EC 1.17.99.9). Genes: ctaA (E2L05_01150, A0A4R6B5B2)
  Fe(II)-heme o + 2 A + H2O = Fe(II)-heme a + 2 AH2 [RHEA:63388]
